# Benzoate degradation - Entomospira culicis
KEGG pathway ecul00362
Organism: Entomospira culicis (Prokaryotes > Bacteria > Spirochaetota > Entomospira)
The steps and any description are KEGG's general ones. This genome's genes are matched to them by orthology.
Only part of this genome's gene assignments is listed here.
Class: Metabolism > Xenobiotics biodegradation and metabolism

[Reactions]
  Acetoacetyl-CoA => Acetyl-CoA. 2 Acetyl-CoA <=> CoA + Acetoacetyl-CoA (R00238, EC 2.3.1.9). Catalysed by acetyl-CoA C-acetyltransferase: PVA46_04165.
